One subsystem of Path2Models BMID000000140894, a genome-scale metabolic model of Ignisphaera aggregans (strain DSM 17230 / JCM 13409 / AQ1.S1): 6 reactions and 6 genes.
The model assigns no subsystems; reactions are grouped by the KEGG pathway of their KEGG reaction, so a group may be only a fragment of its pathway. Arrows are two-way because the pipeline did not curate directions.

- acceptor beta-D-glucuronoside + H2O <-> D-glucopyranuronate + a primary alcohol in the intracellular. beta-D-glucuronoside glucuronosohydrolase (EC 3.2.1.31), encoded by Igag_0371. KEGG R01478.
- D-glucopyranuronate <-> D-fructuronate in the intracellular. D-glucuronate aldose-ketose-isomerase (EC 5.3.1.12), encoded by Igag_0947. KEGG R01482.
- H(+) + D-xylulose 5-phosphate(2-) + ADP <-> ATP + D-Xylulose in the intracellular. ATP:D-xylulose 5-phosphotransferase (EC 2.7.1.17), encoded by Igag_1619. KEGG R01639.
- D-xylose <-> D-Xylulose in the intracellular. D-xylose aldose-ketose-isomerase (EC 5.3.1.5), encoded by Igag_0346 or Igag_0943. KEGG R01432.
- D-Tagaturonate <-> alpha-D-galacturonate in the intracellular. D-Galacturonate aldose-ketose-isomerase (EC 5.3.1.12), encoded by Igag_0947. KEGG R01983.
- ATP + L-Xylulose <-> ADP + L-Xylulose 1-phosphate in the intracellular. ATP:L-xylulose 1-phosphotransferase (EC 2.7.1.5), encoded by Igag_1624. KEGG R01902.

Genes: Igag_0371, Igag_1619, Igag_0346, Igag_0943, Igag_0947, Igag_1624

Subsystem: Pentose and glucuronate interconversions